Glycolysis in Nocardioides marmotae

Class: Carbohydrate degradation. Proteins placed by automatic annotation (unreviewed entries).

Sub-pathway: D-glyceraldehyde 3-phosphate and glycerone phosphate from D-glucose
Step 2 of 4: glucose-6-phosphate isomerase (EC 5.3.1.9). Genes: pgi (GGQ22_06140, A0A6I3IZS5)
  alpha-D-glucose 6-phosphate = beta-D-fructose 6-phosphate [RHEA:11816]
Step 3 of 4: diphosphate--fructose-6-phosphate 1-phosphotransferase (EC 2.7.1.90). Genes: pfp (GGQ22_10780, A0A6I3JBS7)
  beta-D-fructose 6-phosphate + diphosphate = beta-D-fructose 1,6-bisphosphate + phosphate + H(+) [RHEA:13613]
Step 4 of 4: fructose-bisphosphate aldolase (EC 4.1.2.13). Genes: fbaA (GGQ22_17465, A0A6I3JG04)
  beta-D-fructose 1,6-bisphosphate = D-glyceraldehyde 3-phosphate + dihydroxyacetone phosphate [RHEA:14729]

Sub-pathway: D-glyceraldehyde 3-phosphate from glycerone phosphate
Step 1 of 1: triose-phosphate isomerase (EC 5.3.1.1). Genes: tpiA (GGQ22_06160, A0A6I3J0Y5)
  D-glyceraldehyde 3-phosphate = dihydroxyacetone phosphate [RHEA:18585]

Sub-pathway: pyruvate from D-glyceraldehyde 3-phosphate
Step 2 of 5: phosphoglycerate kinase (EC 2.7.2.3). Genes: pgk (GGQ22_06165, A0A6I3J5R6)
  (2R)-3-phosphoglycerate + ATP = (2R)-3-phospho-glyceroyl phosphate + ADP [RHEA:14801]
Step 3 of 5: phosphoglycerate mutase (2,3-diphosphoglycerate-dependent) (EC 5.4.2.11); phosphoglycerate mutase (2,3-diphosphoglycerate-independent) (EC 5.4.2.12). Genes: gpmA (GGQ22_12405, A0A6I3JCK6)
  (2R)-2-phosphoglycerate = (2R)-3-phosphoglycerate [RHEA:15901]
Step 4 of 5: phosphopyruvate hydratase (EC 4.2.1.11). Genes: eno (GGQ22_03325, A0A6I3JAE1)
  (2R)-2-phosphoglycerate = phosphoenolpyruvate + H2O [RHEA:10164]
Step 5 of 5: pyruvate kinase (EC 2.7.1.40). Genes: pyk (GGQ22_11185, A0A6I3JC36)
  pyruvate + ATP = phosphoenolpyruvate + ADP + H(+) [RHEA:18157]
